Organism: Oryza sativa ssp. indica
Source: MapMan bin assignment (PLAZA 5.0)

Linker histone (4):
OsR498G0713643500.01, OsR498G0611565600.01, OsR498G0307217700.01, OsR498G0407841500.01

MapMan bin: Chromatin organisation > chromatin structure > DNA bridging
Identifier: 12.1.2
Parent bin: Chromatin organisation > chromatin structure
Child terms with annotated genes: Chromatin organisation > chromatin structure > DNA bridging > linker histone (H1) (4)
